MapMan bin: Cell cycle organisation > organellar DNA replication > DNA gyrase complex > subunit B
Species: Vaccinium macrocarpon
Database: MapMan bin assignment (PLAZA 5.0)
Identifier: 13.5.3.2
Parent bin: Cell cycle organisation > organellar DNA replication > DNA gyrase complex

Genes assigned to this bin (1):
- vmacro07788
